Type III secretion system in Moellerella wisconsensis W65

Genome GCF_022592395.1 (Gammaproteobacteria); 6 of 37 orthologous groups present.

- FlgN, Flagellar biosynthesis/type III secretory pathway chaperone FlgN (COG3418): MNY66_RS05820 (WP_047256572.1, 138 aa)
- MltE, Lytic murein transglycosylase or regulatory protein (may contain LysM/invasin domain), includes type III secretion system proteins IagB/IpgF/YsaH (COG0741): MNY66_RS03135 (WP_047255393.1, 356 aa), MNY66_RS06805 (WP_241501758.1, 219 aa), MNY66_RS13305 (WP_241501063.1, 638 aa)
- SctG, Type III secretion system pilotin YscW/InvH/MxiM, SctG/YbaY family (COG3126): MNY66_RS12850 (WP_047256414.1, 153 aa)
- SctL, Flagellar biosynthesis/Type III secretion system stator protein FliH/YscL/OrgB/HrpE, SctL family (COG1317): MNY66_RS06200 (WP_047256592.1, 235 aa)
- SctN, Flagellar biosynthesis/Type III secretion system ATPase FliI/YscN/InvC/EscN, SctN family (COG1157): MNY66_RS06195 (WP_047256591.1, 455 aa)
- SctQ, Flagellar biosynthesis/Type III secretion system protein FliN/YscQ/SpaO/HrcQ, SctQ family (COG1886): MNY66_RS06170 (WP_047256588.1, 143 aa)
Not found in this genome: LcrH (COG6021), LcrQ (COG6030), SctA (COG6009), SctB (COG6010), SctD (COG6011), SctE (COG5613), SctF (COG6012), SctI (COG6013), SctJ (COG4669), SctK (COG6014), SctO (COG6015), SctP (COG6016), SctR (COG4790), SctS (COG4794), SctT (COG4791), SctU (COG4792), SctV (COG4789), SctW (COG6017), SycN (COG6023), TyeA (COG6024), YlqH (COG2257), YopE (COG6025), YopH (COG5599), YopM (COG4886), YopP (COG6026), YopR (COG6028), YopT (COG6029), YscB (COG6020), YscE (COG6019), YscG (COG6018), YscX (COG6022)
